Valine, leucine, and isoleucine metabolism in Serratia liquefaciens FDAARGOS 125
Subsystem of AGORA2 Serratia liquefaciens FDAARGOS 125, a genome-scale metabolic model of Serratia liquefaciens FDAARGOS 125, version 2.01. It holds 28 reactions and 28 genes.

1. (R)-2,3-Dihydroxy-3-methylpentanoate:NADP+ oxidoreductase, EC 1.1.1.86
   (R)-2,3-Dihydroxy-3-methylpentanoate + NADP+ <=> (R)-3-Hydroxy-3-methyl-2-oxopentanoate + H+ + NADPH  (cytosol)
   Genes: Serratia_liquefaciens_FDAARGOS_125__.RAST.CDS.2667

2. (S)-2-Aceto-2-hydroxybutanoate isomerase, EC 1.1.1.86, 5.4.99.3
   (S)-2-Aceto-2-hydroxybutanoate <=> (R)-3-Hydroxy-3-methyl-2-oxopentanoate  (cytosol)
   Genes: Serratia_liquefaciens_FDAARGOS_125__.RAST.CDS.2667

3. acyl-CoA dehydrogenase (Isobutiryl-CoA), EC 1.3.8.1
   2 isobutyryl-CoA(4-) + O2 => 2 2-Methylprop-2-enoyl-CoA + 2 H2O  (cytosol)
   Genes: Serratia_liquefaciens_FDAARGOS_125__.RAST.CDS.1645

4. dihydroxy-acid dehydratase (2,3-dihydroxy-3-methylbutanoate), EC 4.2.1.9
   (R)-2,3-Dihydroxy-3-methylbutanoate => 3-methyl-2-oxobutanoate + H2O  (cytosol)
   Genes: Serratia_liquefaciens_FDAARGOS_125__.RAST.CDS.1881 or Serratia_liquefaciens_FDAARGOS_125__.RAST.CDS.2663

5. 3-methyl-2-oxobutanoate synthase, EC 2.3.3.13, 4.1.3.12
   3-Carboxy-3-hydroxy-4-methylpentanoate + CoA + H+ <=> 3-methyl-2-oxobutanoate + Acetyl-CoA + H2O  (cytosol)
   Genes: Serratia_liquefaciens_FDAARGOS_125__.RAST.CDS.1842 or Serratia_liquefaciens_FDAARGOS_125__.RAST.CDS.638

6. Valine Transaminase, EC 2.6.1.42, 2.6.1.6
   2-Oxoglutarate + L-valine <=> 3-methyl-2-oxobutanoate + L-glutamate  (cytosol)
   Genes: Serratia_liquefaciens_FDAARGOS_125__.RAST.CDS.2662

7. Valine-pyruvate aminotransferase, reversible, EC 2.6.1.66
   Pyruvate + L-valine <=> 3-methyl-2-oxobutanoate + L-alanine  (cytosol)
   Genes: Serratia_liquefaciens_FDAARGOS_125__.RAST.CDS.2466

8. Isoleucine Transaminase, EC 2.6.1.42
   2-Oxoglutarate + L-isoleucine <=> 3-methyl-2-oxopentanoate + L-glutamate  (cytosol)
   Genes: Serratia_liquefaciens_FDAARGOS_125__.RAST.CDS.2662

9. 2-oxoisovalerate dehydrogenase (acylating; 3-methyl-2-oxopentanoate), EC 1.2.1.25
   3-methyl-2-oxopentanoate + CoA + NAD+ => 2-methylbutanoyl-CoA(4-) + CO2 + NADH  (cytosol)

10. (S)-2-methylbutanoyl-CoA:oxygen 2,3-oxidoreductase, EC 1.3.8.1
   2 2-methylbutanoyl-CoA(4-) + O2 => 2 2-methylcrotonoyl-CoA(4-) + 2 H2O  (cytosol)
   Genes: Serratia_liquefaciens_FDAARGOS_125__.RAST.CDS.1645

11. Leucine Transaminase, EC 2.6.1.42, 2.6.1.6, 2.6.1.67
   2-Oxoglutarate + L-leucine <=> 4-methyl-2-oxopentanoate + L-glutamate  (cytosol)
   Genes: Serratia_liquefaciens_FDAARGOS_125__.RAST.CDS.2662

12. 2-oxoisovalerate dehydrogenase (acylating; 4-methyl-2-oxopentaoate), EC 1.2.1.25
   4-methyl-2-oxopentanoate + CoA + NAD+ <=> CO2 + Isovaleryl-CoA + NADH  (cytosol)

13. Dihydroxy-acid dehydratase (2,3-dihydroxy-3-methylpentanoate), EC 4.2.1.9
   (R)-2,3-Dihydroxy-3-methylpentanoate => 3-methyl-2-oxopentanoate + H2O  (cytosol)
   Genes: Serratia_liquefaciens_FDAARGOS_125__.RAST.CDS.1881 or Serratia_liquefaciens_FDAARGOS_125__.RAST.CDS.2663

14. 3 hydroxyisobutyrate dehydrogenase, EC 1.1.1.31
   3-hydroxy-2-methylpropanoate + NAD+ => 2-methyl-3-oxopropanoate + H+ + NADH  (cytosol)
   Genes: Serratia_liquefaciens_FDAARGOS_125__.RAST.CDS.4030 or Serratia_liquefaciens_FDAARGOS_125__.RAST.CDS.2252 or Serratia_liquefaciens_FDAARGOS_125__.RAST.CDS.688

15. methylmalonate-semialdehyde dehydrogenase, EC 1.2.1.27
   2-methyl-3-oxopropanoate + CoA + NAD+ => CO2 + NADH + Propanoyl-CoA  (cytosol)
   Genes: Serratia_liquefaciens_FDAARGOS_125__.RAST.CDS.2733 or Serratia_liquefaciens_FDAARGOS_125__.RAST.CDS.1984

16. 3-isopropylmalate dehydrogenase (EC 1.1.1.85)
   3-Carboxy-2-hydroxy-4-methylpentanoate + NAD+ <=> 3-Carboxy-4-methyl-2-oxopentanoate + H+ + NADH  (cytosol)
   Genes: Serratia_liquefaciens_FDAARGOS_125__.RAST.CDS.1843

17. 2-Oxo-4-methyl-3-carboxypentanoate decarboxylation, EC 1.1.1.85
   3-Carboxy-4-methyl-2-oxopentanoate + H+ => 4-methyl-2-oxopentanoate + CO2  (cytosol)

18. 3-isopropylmalate dehydratase, EC 4.2.1.33
   3-Carboxy-2-hydroxy-4-methylpentanoate <=> 2-Isopropylmaleate + H2O  (cytosol)
   Genes: Serratia_liquefaciens_FDAARGOS_125__.RAST.CDS.1845 or Serratia_liquefaciens_FDAARGOS_125__.RAST.CDS.1844 or (Serratia_liquefaciens_FDAARGOS_125__.RAST.CDS.1844 and Serratia_liquefaciens_FDAARGOS_125__.RAST.CDS.1845)

19. 2-isopropylmalate hydratase, EC 4.2.1.33
   2-Isopropylmaleate + H2O <=> 3-Carboxy-3-hydroxy-4-methylpentanoate  (cytosol)
   Genes: Serratia_liquefaciens_FDAARGOS_125__.RAST.CDS.1845 or Serratia_liquefaciens_FDAARGOS_125__.RAST.CDS.1844 or (Serratia_liquefaciens_FDAARGOS_125__.RAST.CDS.1844 and Serratia_liquefaciens_FDAARGOS_125__.RAST.CDS.1845)

20. ketol-acid reductoisomerase (2,3-dihydroxy-3-methylbutanoate), EC 1.1.1.86
   (R)-2,3-Dihydroxy-3-methylbutanoate + NADP+ <=> (S)-2-Acetolactate + H+ + NADPH  (cytosol)
   Genes: Serratia_liquefaciens_FDAARGOS_125__.RAST.CDS.2667

21. 2-Acetolactate pyruvate-lyase (carboxylating), EC 2.2.1.6
   (S)-2-Acetolactate + Thiamine diphosphate <=> Hydroxy ethyl Thiamin diphosphate + Pyruvate  (cytosol)
   Genes: ((Serratia_liquefaciens_FDAARGOS_125__.RAST.CDS.2661 or Serratia_liquefaciens_FDAARGOS_125__.RAST.CDS.1838 or Serratia_liquefaciens_FDAARGOS_125__.RAST.CDS.1854) and (Serratia_liquefaciens_FDAARGOS_125__.RAST.CDS.1853 or Serratia_liquefaciens_FDAARGOS_125__.RAST.CDS.2660 or Serratia_liquefaciens_FDAARGOS_125__.RAST.CDS.1839)) or Serratia_liquefaciens_FDAARGOS_125__.RAST.CDS.3969

22. (S)-2-Aceto-2-hydroxybutanoate pyruvate-lyase (carboxylating), EC 2.2.1.6
   2-Oxobutanoate + Hydroxy ethyl Thiamin diphosphate <=> (S)-2-Aceto-2-hydroxybutanoate + Thiamine diphosphate  (cytosol)
   Genes: (Serratia_liquefaciens_FDAARGOS_125__.RAST.CDS.2661 or Serratia_liquefaciens_FDAARGOS_125__.RAST.CDS.1838 or Serratia_liquefaciens_FDAARGOS_125__.RAST.CDS.1854) and (Serratia_liquefaciens_FDAARGOS_125__.RAST.CDS.1839 or Serratia_liquefaciens_FDAARGOS_125__.RAST.CDS.1853 or Serratia_liquefaciens_FDAARGOS_125__.RAST.CDS.2660)

23. pyruvatethiamin diphosphate acetaldehydetransferase, EC 2.2.1.6
   H+ + Pyruvate + Thiamine diphosphate => CO2 + Hydroxy ethyl Thiamin diphosphate  (cytosol)
   Genes: (Serratia_liquefaciens_FDAARGOS_125__.RAST.CDS.3992 or Serratia_liquefaciens_FDAARGOS_125__.RAST.CDS.1603) or ((Serratia_liquefaciens_FDAARGOS_125__.RAST.CDS.1839 or Serratia_liquefaciens_FDAARGOS_125__.RAST.CDS.2660 or Serratia_liquefaciens_FDAARGOS_125__.RAST.CDS.1853) and (Serratia_liquefaciens_FDAARGOS_125__.RAST.CDS.1854 or Serratia_liquefaciens_FDAARGOS_125__.RAST.CDS.2661 or Serratia_liquefaciens_FDAARGOS_125__.RAST.CDS.1838)) or Serratia_liquefaciens_FDAARGOS_125__.RAST.CDS.3969 or Serratia_liquefaciens_FDAARGOS_125__.RAST.CDS.3307

24. Lipoamide synthase, EC 1.2.4.1
   S-Acetyldihydrolipoamide + Thiamine diphosphate => Hydroxy ethyl Thiamin diphosphate + lipoamide  (cytosol)
   Genes: Serratia_liquefaciens_FDAARGOS_125__.RAST.CDS.3307

25. (S)-2-Acetolactate isomerase, EC 5.4.99.3, 1.1.1.86
   (S)-2-Acetolactate <=> 2-Oxo-3-hydroxyisovalerate  (cytosol)
   Genes: Serratia_liquefaciens_FDAARGOS_125__.RAST.CDS.2667

26. ketol-acid reductoisomerase (2,3-dihydroxy-3-methylbutanoate), EC 1.1.1.86
   (R)-2,3-Dihydroxy-3-methylbutanoate + NADP+ <=> 2-Oxo-3-hydroxyisovalerate + H+ + NADPH  (cytosol)
   Genes: Serratia_liquefaciens_FDAARGOS_125__.RAST.CDS.2667

27. 2-Methylacetyl-CoA thiolase, EC 2.3.1.16
   2-methylacetoacetyl-CoA(4-) + CoA => Acetyl-CoA + Propanoyl-CoA  (cytosol)
   Genes: Serratia_liquefaciens_FDAARGOS_125__.RAST.CDS.4029 or Serratia_liquefaciens_FDAARGOS_125__.RAST.CDS.2253

28. methylmalonate-semialdehyde dehydrogenase (malonic semialdehyde), EC 1.2.1.27
   CoA + 3-oxopropanoate + NAD+ => Acetyl-CoA + CO2 + NADH  (cytosol)
   Genes: Serratia_liquefaciens_FDAARGOS_125__.RAST.CDS.2733 or Serratia_liquefaciens_FDAARGOS_125__.RAST.CDS.1984

Genes: Serratia_liquefaciens_FDAARGOS_125__.RAST.CDS.2667, Serratia_liquefaciens_FDAARGOS_125__.RAST.CDS.1842, Serratia_liquefaciens_FDAARGOS_125__.RAST.CDS.638, Serratia_liquefaciens_FDAARGOS_125__.RAST.CDS.2661, Serratia_liquefaciens_FDAARGOS_125__.RAST.CDS.1838, Serratia_liquefaciens_FDAARGOS_125__.RAST.CDS.1854, Serratia_liquefaciens_FDAARGOS_125__.RAST.CDS.1839, Serratia_liquefaciens_FDAARGOS_125__.RAST.CDS.1853, Serratia_liquefaciens_FDAARGOS_125__.RAST.CDS.2660, Serratia_liquefaciens_FDAARGOS_125__.RAST.CDS.3992, Serratia_liquefaciens_FDAARGOS_125__.RAST.CDS.1603, Serratia_liquefaciens_FDAARGOS_125__.RAST.CDS.3969, Serratia_liquefaciens_FDAARGOS_125__.RAST.CDS.3307, Serratia_liquefaciens_FDAARGOS_125__.RAST.CDS.1645, Serratia_liquefaciens_FDAARGOS_125__.RAST.CDS.1881, Serratia_liquefaciens_FDAARGOS_125__.RAST.CDS.2663, Serratia_liquefaciens_FDAARGOS_125__.RAST.CDS.4030, Serratia_liquefaciens_FDAARGOS_125__.RAST.CDS.2252, Serratia_liquefaciens_FDAARGOS_125__.RAST.CDS.688, Serratia_liquefaciens_FDAARGOS_125__.RAST.CDS.2662, Serratia_liquefaciens_FDAARGOS_125__.RAST.CDS.1843, Serratia_liquefaciens_FDAARGOS_125__.RAST.CDS.1845, Serratia_liquefaciens_FDAARGOS_125__.RAST.CDS.1844, Serratia_liquefaciens_FDAARGOS_125__.RAST.CDS.4029, Serratia_liquefaciens_FDAARGOS_125__.RAST.CDS.2253, Serratia_liquefaciens_FDAARGOS_125__.RAST.CDS.2733, Serratia_liquefaciens_FDAARGOS_125__.RAST.CDS.1984, Serratia_liquefaciens_FDAARGOS_125__.RAST.CDS.2466